KBase model GCF_001483965.1: D-Alanine metabolism
Organism: Carnobacterium antarcticum
3 reactions and 2 genes.
The model file names no subsystems; reactions are grouped by the subsystem or pathway that their identifiers have in BiGG, VMH, KEGG or MetaCyc, so a group may be only a fragment of its pathway.

reaction | equation | compartment | EC | gene rule | PMID
alanine racemase | L-Alanine <=> D-Alanine | cytosol | 5.1.1.1 | NY10_RS09850 | -
D-Alanine:2-oxoglutarate aminotransferase | 2-Oxoglutarate + D-Alanine <=> Pyruvate + D-Glutamate | cytosol | 2.6.1.21 | NY10_RS12055 | -
D-AlanineD-Alanine ligase (ADP-forming) | ATP + 2 D-Alanine => ADP + Phosphate + H+ + Ala-Ala | cytosol | 6.3.2.4 | - | -

Genes: NY10_RS12055, NY10_RS09850